Stachyose biosynthesis

Organism: Citrus clementina
Source: Plant Reactome R-CCL-1119417; GO: stachyose biosynthetic process (GO:0033532)

Inferred computationally, by protein orthology, from the curated rice pathway; names of forms and residue numbers follow that pathway's proteins.

Part of: Carbohydrate metabolism

Steps in order:

1. Galactinol--sucrose galactosyltransferase
Inputs: galactinol + Suc
Outputs: myo-inositol + raffinose
Compartment: cytosol
Catalysed by: LOC18050892, galactinol-sucrose galactosyltransferase activity (EC 2.4.1.82)
Where:
  galactinol = alpha-D-galactosyl-(1->3)-1D-myo-inositol
  Suc = sucrose
Next: step 2

2. stachyose synthase
Inputs: galactinol + raffinose
Outputs: myo-inositol + stachyose
Compartment: cytosol
Catalysed by: LOC18031328, hydrolase activity, hydrolyzing O-glycosyl compounds (EC 3.2.1)

Members (2): LOC18031328, LOC18050892